UDP-N-acetyl-alpha-D-glucosamine biosynthesis in Pandoraea captiosa

Class: Nucleotide-sugar biosynthesis. Proteins placed by automatic annotation (unreviewed entries).

Sub-pathway: UDP-N-acetyl-alpha-D-glucosamine from N-acetyl-alpha-D-glucosamine 1-phosphate
Step 1 of 1: UDP-N-acetylglucosamine diphosphorylase (EC 2.7.7.23); glucosamine-1-phosphate N-acetyltransferase (EC 2.3.1.157). Genes: glmU (PCA31118_01479, A0A5E4ZUA3)
  N-acetyl-alpha-D-glucosamine 1-phosphate + UTP + H(+) = UDP-N-acetyl-alpha-D-glucosamine + diphosphate [RHEA:13509]
  alpha-D-glucosamine 1-phosphate + acetyl-CoA = N-acetyl-alpha-D-glucosamine 1-phosphate + CoA + H(+) [RHEA:13725]
